MapMan bin: Protein modification > peptide maturation > plastid > EGY protease
Species: Ostreococcus lucimarinus
Database: MapMan bin assignment (Mercator4 X4, Ensembl Plants 39)
Identifier: 18.14.3.1
Parent bin: Protein modification > peptide maturation > plastid

Genes assigned to this bin (1):
- OSTLU_2307 (hypothetical protein)
